# LOC103832836 targets (part 1 of 2)

Organism: Brassica rapa
Source: PlantRegMap

Genes with the motif in their promoter (3496):
LOC103249170, LOC103827509, LOC103827514, LOC103827523, LOC103827524, LOC103827549, LOC103827580, LOC103827594, LOC103827603, LOC103827612, LOC103827615, LOC103827617, LOC103827631, LOC103827657, LOC103827666, LOC103827721, LOC103827748, LOC103827753, LOC103827763, LOC103827777, LOC103827782, LOC103827785, LOC103827790, LOC103827817, LOC103827824,
LOC103827825, LOC103827829, LOC103827849, LOC103827852, LOC103827857, LOC103827923, LOC103827930, LOC103827938, LOC103827940, LOC103827949, LOC103827979, LOC103828016, LOC103828031, LOC103828032, LOC103828066, LOC103828077, LOC103828086, LOC103828090, LOC103828092, LOC103828105, LOC103828109, LOC103828120, LOC103828148, LOC103828150, LOC103828168,
LOC103828170, LOC103828173, LOC103828216, LOC103828222, LOC103828226, LOC103828254, LOC103828260, LOC103828269, LOC103828289, LOC103828297, LOC103828299, LOC103828314, LOC103828315, LOC103828326, LOC103828355, LOC103828360, LOC103828361, LOC103828365, LOC103828366, LOC103828400, LOC103828408, LOC103828412, LOC103828432, LOC103828484, LOC103828507,
LOC103828513, LOC103828514, LOC103828524, LOC103828537, LOC103828547, LOC103828558, LOC103828604, LOC103828625, LOC103828641, LOC103828670, LOC103828677, LOC103828682, LOC103828688, LOC103828693, LOC103828706, LOC103828715, LOC103828721, LOC103828731, LOC103828754, LOC103828770, LOC103828786, LOC103828803, LOC103828818, LOC103828860, LOC103828862,
LOC103828869, LOC103828887, LOC103828911, LOC103828922, LOC103828930, LOC103828957, LOC103828973, LOC103829003, LOC103829013, LOC103829022, LOC103829038, LOC103829049, LOC103829096, LOC103829109, LOC103829119, LOC103829123, LOC103829124, LOC103829177, LOC103829206, LOC103829209, LOC103829215, LOC103829221, LOC103829249, LOC103829257, LOC103829261,
LOC103829314, LOC103829323, LOC103829331, LOC103829380, LOC103829389, LOC103829395, LOC103829412, LOC103829415, LOC103829422, LOC103829425, LOC103829440, LOC103829451, LOC103829492, LOC103829499, LOC103829500, LOC103829505, LOC103829506, LOC103829536, LOC103829567, LOC103829578, LOC103829597, LOC103829599, LOC103829640, LOC103829664, LOC103829714,
LOC103829715, LOC103829724, LOC103829725, LOC103829758, LOC103829769, LOC103829771, LOC103829779, LOC103829780, LOC103829791, LOC103829814, LOC103829817, LOC103829831, LOC103829856, LOC103829858, LOC103829872, LOC103829873, LOC103829892, LOC103829895, LOC103829899, LOC103829903, LOC103829909, LOC103829918, LOC103829939, LOC103829974, LOC103829999,
LOC103830000, LOC103830056, LOC103830064, LOC103830076, LOC103830082, LOC103830092, LOC103830103, LOC103830129, LOC103830141, LOC103830143, LOC103830145, LOC103830172, LOC103830179, LOC103830184, LOC103830185, LOC103830202, LOC103830203, LOC103830211, LOC103830218, LOC103830233, LOC103830241, LOC103830247, LOC103830248, LOC103830310, LOC103830315,
LOC103830339, LOC103830340, LOC103830346, LOC103830358, LOC103830369, LOC103830395, LOC103830398, LOC103830409, LOC103830420, LOC103830437, LOC103830456, LOC103830465, LOC103830468, LOC103830474, LOC103830493, LOC103830502, LOC103830510, LOC103830511, LOC103830522, LOC103830535, LOC103830540, LOC103830575, LOC103830645, LOC103830671, LOC103830683,
LOC103830684, LOC103830708, LOC103830717, LOC103830720, LOC103830725, LOC103830739, LOC103830773, LOC103830778, LOC103830785, LOC103830797, LOC103830800, LOC103830840, LOC103830861, LOC103830868, LOC103830869, LOC103830886, LOC103830890, LOC103830892, LOC103830910, LOC103830946, LOC103830961, LOC103830963, LOC103830996, LOC103831024, LOC103831025,
LOC103831045, LOC103831046, LOC103831067, LOC103831092, LOC103831118, LOC103831129, LOC103831134, LOC103831138, LOC103831150, LOC103831192, LOC103831210, LOC103831242, LOC103831244, LOC103831245, LOC103831253, LOC103831270, LOC103831295, LOC103831299, LOC103831330, LOC103831331, LOC103831334, LOC103831342, LOC103831346, LOC103831350, LOC103831356,
LOC103831374, LOC103831381, LOC103831393, LOC103831400, LOC103831410, LOC103831426, LOC103831427, LOC103831442, LOC103831443, LOC103831486, LOC103831491, LOC103831493, LOC103831504, LOC103831512, LOC103831535, LOC103831544, LOC103831546, LOC103831554, LOC103831571, LOC103831575, LOC103831587, LOC103831627, LOC103831647, LOC103831648, LOC103831696,
LOC103831706, LOC103831708, LOC103831709, LOC103831717, LOC103831731, LOC103831740, LOC103831744, LOC103831786, LOC103831800, LOC103831829, LOC103831847, LOC103831872, LOC103831878, LOC103831879, LOC103831884, LOC103831896, LOC103831919, LOC103831927, LOC103831928, LOC103831937, LOC103831939, LOC103831940, LOC103831946, LOC103831962, LOC103832003,
LOC103832013, LOC103832018, LOC103832033, LOC103832046, LOC103832049, LOC103832060, LOC103832063, LOC103832079, LOC103832090, LOC103832101, LOC103832109, LOC103832159, LOC103832204, LOC103832217, LOC103832225, LOC103832243, LOC103832252, LOC103832260, LOC103832263, LOC103832264, LOC103832266, LOC103832277, LOC103832297, LOC103832299, LOC103832321,
LOC103832329, LOC103832341, LOC103832358, LOC103832402, LOC103832429, LOC103832432, LOC103832465, LOC103832466, LOC103832487, LOC103832503, LOC103832524, LOC103832545, LOC103832558, LOC103832570, LOC103832572, LOC103832610, LOC103832622, LOC103832642, LOC103832700, LOC103832703, LOC103832713, LOC103832747, LOC103832750, LOC103832764, LOC103832767,
LOC103832819, LOC103832823, LOC103832842, LOC103832857, LOC103832858, LOC103832876, LOC103832880, LOC103832891, LOC103832901, LOC103832917, LOC103832920, LOC103832933, LOC103832940, LOC103832943, LOC103832962, LOC103833050, LOC103833056, LOC103833062, LOC103833072, LOC103833092, LOC103833109, LOC103833135, LOC103833160, LOC103833185, LOC103833194,
LOC103833201, LOC103833237, LOC103833238, LOC103833241, LOC103833262, LOC103833264, LOC103833267, LOC103833274, LOC103833276, LOC103833277, LOC103833282, LOC103833286, LOC103833289, LOC103833291, LOC103833299, LOC103833302, LOC103833303, LOC103833313, LOC103833344, LOC103833346, LOC103833357, LOC103833412, LOC103833417, LOC103833425, LOC103833432,
LOC103833441, LOC103833458, LOC103833468, LOC103833469, LOC103833470, LOC103833479, LOC103833497, LOC103833504, LOC103833508, LOC103833534, LOC103833566, LOC103833568, LOC103833589, LOC103833625, LOC103833687, LOC103833697, LOC103833712, LOC103833722, LOC103833729, LOC103833746, LOC103833748, LOC103833761, LOC103833771, LOC103833783, LOC103833827,
LOC103833828, LOC103833843, LOC103833852, LOC103833952, LOC103833959, LOC103833962, LOC103833965, LOC103833971, LOC103833987, LOC103834022, LOC103834066, LOC103834078, LOC103834079, LOC103834116, LOC103834117, LOC103834125, LOC103834134, LOC103834135, LOC103834147, LOC103834151, LOC103834166, LOC103834177, LOC103834212, LOC103834218, LOC103834223,
LOC103834237, LOC103834239, LOC103834241, LOC103834242, LOC103834258, LOC103834290, LOC103834292, LOC103834325, LOC103834328, LOC103834332, LOC103834353, LOC103834354, LOC103834435, LOC103834436, LOC103834454, LOC103834474, LOC103834498, LOC103834505, LOC103834524, LOC103834540, LOC103834566, LOC103834613, LOC103834629, LOC103834635, LOC103834667,
LOC103834672, LOC103834693, LOC103834709, LOC103834741, LOC103834752, LOC103834757, LOC103834776, LOC103834779, LOC103834806, LOC103834825, LOC103834856, LOC103834861, LOC103834866, LOC103834874, LOC103834884, LOC103834900, LOC103834903, LOC103834933, LOC103834934, LOC103834935, LOC103834954, LOC103834981, LOC103834986, LOC103835005, LOC103835010,
LOC103835019, LOC103835020, LOC103835022, LOC103835029, LOC103835090, LOC103835101, LOC103835133, LOC103835141, LOC103835148, LOC103835177, LOC103835182, LOC103835186, LOC103835189, LOC103835190, LOC103835208, LOC103835222, LOC103835235, LOC103835236, LOC103835252, LOC103835262, LOC103835287, LOC103835309, LOC103835320, LOC103835338, LOC103835346,
LOC103835372, LOC103835378, LOC103835381, LOC103835398, LOC103835427, LOC103835435, LOC103835448, LOC103835473, LOC103835480, LOC103835490, LOC103835493, LOC103835504, LOC103835510, LOC103835514, LOC103835529, LOC103835555, LOC103835570, LOC103835572, LOC103835576, LOC103835593, LOC103835594, LOC103835598, LOC103835633, LOC103835683, LOC103835692,
LOC103835719, LOC103835726, LOC103835742, LOC103835751, LOC103835754, LOC103835766, LOC103835770, LOC103835786, LOC103835789, LOC103835806, LOC103835810, LOC103835831, LOC103835845, LOC103835891, LOC103835896, LOC103835925, LOC103835993, LOC103836003, LOC103836013, LOC103836020, LOC103836028, LOC103836032, LOC103836053, LOC103836090, LOC103836095,
LOC103836138, LOC103836144, LOC103836145, LOC103836147, LOC103836149, LOC103836153, LOC103836193, LOC103836242, LOC103836254, LOC103836261, LOC103836271, LOC103836284, LOC103836291, LOC103836295, LOC103836333, LOC103836350, LOC103836367, LOC103836384, LOC103836395, LOC103836415, LOC103836444, LOC103836467, LOC103836469, LOC103836476, LOC103836478,
LOC103836492, LOC103836507, LOC103836512, LOC103836514, LOC103836515, LOC103836516, LOC103836541, LOC103836543, LOC103836554, LOC103836555, LOC103836558, LOC103836565, LOC103836573, LOC103836586, LOC103836605, LOC103836606, LOC103836614, LOC103836620, LOC103836622, LOC103836625, LOC103836633, LOC103836639, LOC103836651, LOC103836670, LOC103836675,
LOC103836718, LOC103836719, LOC103836728, LOC103836736, LOC103836737, LOC103836742, LOC103836755, LOC103836765, LOC103836786, LOC103836789, LOC103836793, LOC103836840, LOC103836847, LOC103836856, LOC103836863, LOC103836864, LOC103836875, LOC103836906, LOC103836946, LOC103836961, LOC103836968, LOC103836979, LOC103836981, LOC103836987, LOC103836990,
LOC103836991, LOC103837006, LOC103837014, LOC103837048, LOC103837049, LOC103837065, LOC103837072, LOC103837088, LOC103837105, LOC103837125, LOC103837154, LOC103837168, LOC103837213, LOC103837224, LOC103837239, LOC103837253, LOC103837255, LOC103837259, LOC103837264, LOC103837269, LOC103837276, LOC103837287, LOC103837345, LOC103837348, LOC103837349,
LOC103837368, LOC103837377, LOC103837389, LOC103837425, LOC103837428, LOC103837442, LOC103837446, LOC103837454, LOC103837473, LOC103837477, LOC103837498, LOC103837509, LOC103837511, LOC103837548, LOC103837549, LOC103837555, LOC103837557, LOC103837563, LOC103837564, LOC103837577, LOC103837579, LOC103837580, LOC103837613, LOC103837627, LOC103837629,
LOC103837658, LOC103837664, LOC103837672, LOC103837676, LOC103837691, LOC103837696, LOC103837697, LOC103837706, LOC103837724, LOC103837731, LOC103837751, LOC103837759, LOC103837783, LOC103837787, LOC103837798, LOC103837810, LOC103837823, LOC103837832, LOC103837902, LOC103837932, LOC103837946, LOC103837949, LOC103837950, LOC103837958, LOC103837977,
LOC103838010, LOC103838018, LOC103838060, LOC103838066, LOC103838072, LOC103838077, LOC103838083, LOC103838103, LOC103838120, LOC103838142, LOC103838144, LOC103838165, LOC103838170, LOC103838203, LOC103838206, LOC103838220, LOC103838227, LOC103838230, LOC103838280, LOC103838282, LOC103838290, LOC103838294, LOC103838295, LOC103838311, LOC103838321,
LOC103838325, LOC103838329, LOC103838334, LOC103838339, LOC103838362, LOC103838374, LOC103838382, LOC103838383, LOC103838412, LOC103838441, LOC103838449, LOC103838467, LOC103838487, LOC103838500, LOC103838501, LOC103838515, LOC103838521, LOC103838556, LOC103838559, LOC103838572, LOC103838611, LOC103838615, LOC103838678, LOC103838684, LOC103838686,
LOC103838707, LOC103838715, LOC103838724, LOC103838733, LOC103838745, LOC103838757, LOC103838772, LOC103838802, LOC103838821, LOC103838852, LOC103838882, LOC103838908, LOC103838911, LOC103838923, LOC103838928, LOC103838948, LOC103838972, LOC103839024, LOC103839026, LOC103839042, LOC103839044, LOC103839045, LOC103839087, LOC103839100, LOC103839145,
LOC103839172, LOC103839213, LOC103839225, LOC103839252, LOC103839274, LOC103839300, LOC103839301, LOC103839313, LOC103839318, LOC103839319, LOC103839332, LOC103839345, LOC103839348, LOC103839353, LOC103839383, LOC103839391, LOC103839411, LOC103839412, LOC103839421, LOC103839424, LOC103839430, LOC103839441, LOC103839450, LOC103839451, LOC103839452,
LOC103839456, LOC103839460, LOC103839463, LOC103839466, LOC103839489, LOC103839491, LOC103839496, LOC103839524, LOC103839542, LOC103839590, LOC103839605, LOC103839606, LOC103839609, LOC103839647, LOC103839653, LOC103839676, LOC103839696, LOC103839703, LOC103839706, LOC103839713, LOC103839736, LOC103839738, LOC103839750, LOC103839752, LOC103839764,
LOC103839781, LOC103839820, LOC103839824, LOC103839837, LOC103839886, LOC103839896, LOC103839906, LOC103839915, LOC103839918, LOC103839922, LOC103839924, LOC103839941, LOC103839959, LOC103839973, LOC103839997, LOC103840006, LOC103840008, LOC103840070, LOC103840125, LOC103840138, LOC103840143, LOC103840160, LOC103840165, LOC103840215, LOC103840222,
LOC103840231, LOC103840261, LOC103840288, LOC103840352, LOC103840391, LOC103840393, LOC103840411, LOC103840419, LOC103840421, LOC103840424, LOC103840428, LOC103840431, LOC103840442, LOC103840455, LOC103840461, LOC103840462, LOC103840492, LOC103840525, LOC103840537, LOC103840541, LOC103840597, LOC103840624, LOC103840641, LOC103840646, LOC103840660,
LOC103840698, LOC103840703, LOC103840725, LOC103840738, LOC103840747, LOC103840758, LOC103840790, LOC103840802, LOC103840817, LOC103840820, LOC103840832, LOC103840835, LOC103840836, LOC103840858, LOC103840860, LOC103840950, LOC103840962, LOC103840963, LOC103840978, LOC103840986, LOC103841002, LOC103841021, LOC103841052, LOC103841066, LOC103841075,
LOC103841108, LOC103841109, LOC103841112, LOC103841123, LOC103841133, LOC103841170, LOC103841177, LOC103841182, LOC103841191, LOC103841199, LOC103841233, LOC103841235, LOC103841248, LOC103841257, LOC103841263, LOC103841277, LOC103841311, LOC103841319, LOC103841320, LOC103841323, LOC103841324, LOC103841326, LOC103841342, LOC103841388, LOC103841389,
LOC103841394, LOC103841396, LOC103841415, LOC103841428, LOC103841431, LOC103841437, LOC103841451, LOC103841454, LOC103841456, LOC103841458, LOC103841492, LOC103841505, LOC103841510, LOC103841515, LOC103841520, LOC103841540, LOC103841545, LOC103841546, LOC103841549, LOC103841561, LOC103841562, LOC103841565, LOC103841578, LOC103841579, LOC103841581,
LOC103841589, LOC103841591, LOC103841593, LOC103841597, LOC103841599, LOC103841606, LOC103841612, LOC103841613, LOC103841614, LOC103841635, LOC103841646, LOC103841668, LOC103841673, LOC103841685, LOC103841708, LOC103841727, LOC103841758, LOC103841777, LOC103841782, LOC103841801, LOC103841802, LOC103841810, LOC103841813, LOC103841818, LOC103841835,
LOC103841836, LOC103841848, LOC103841851, LOC103841856, LOC103841857, LOC103841871, LOC103841903, LOC103841907, LOC103841916, LOC103841919, LOC103841921, LOC103841928, LOC103841933, LOC103841950, LOC103841955, LOC103841959, LOC103841993, LOC103841995, LOC103842001, LOC103842003, LOC103842012, LOC103842031, LOC103842032, LOC103842039, LOC103842040,
LOC103842041, LOC103842057, LOC103842093, LOC103842095, LOC103842096, LOC103842098, LOC103842103, LOC103842107, LOC103842116, LOC103842117, LOC103842144, LOC103842166, LOC103842207, LOC103842212, LOC103842215, LOC103842223, LOC103842228, LOC103842251, LOC103842271, LOC103842280, LOC103842314, LOC103842317, LOC103842347, LOC103842355, LOC103842365,
LOC103842426, LOC103842459, LOC103842484, LOC103842489, LOC103842520, LOC103842526, LOC103842530, LOC103842542, LOC103842570, LOC103842586, LOC103842604, LOC103842617, LOC103842625, LOC103842635, LOC103842676, LOC103842687, LOC103842704, LOC103842707, LOC103842771, LOC103842792, LOC103842823, LOC103842861, LOC103842863, LOC103842880, LOC103842889,
LOC103842905, LOC103842906, LOC103842915, LOC103842923, LOC103842924, LOC103842927, LOC103842983, LOC103843014, LOC103843024, LOC103843028, LOC103843056, LOC103843066, LOC103843100, LOC103843108, LOC103843111, LOC103843113, LOC103843124, LOC103843165, LOC103843166, LOC103843181, LOC103843204, LOC103843214, LOC103843222, LOC103843233, LOC103843237,
LOC103843239, LOC103843283, LOC103843286, LOC103843325, LOC103843341, LOC103843342, LOC103843383, LOC103843403, LOC103843405, LOC103843432, LOC103843433, LOC103843434, LOC103843459, LOC103843462, LOC103843464, LOC103843485, LOC103843489, LOC103843491, LOC103843496, LOC103843508, LOC103843518, LOC103843519, LOC103843527, LOC103843537, LOC103843548,
LOC103843556, LOC103843560, LOC103843561, LOC103843569, LOC103843574, LOC103843586, LOC103843588, LOC103843591, LOC103843593, LOC103843594, LOC103843623, LOC103843628, LOC103843638, LOC103843649, LOC103843662, LOC103843664, LOC103843666, LOC103843678, LOC103843691, LOC103843692, LOC103843693, LOC103843696, LOC103843775, LOC103843779, LOC103843784,
LOC103843790, LOC103843815, LOC103843816, LOC103843819, LOC103843826, LOC103843833, LOC103843837, LOC103843861, LOC103843912, LOC103843943, LOC103843968, LOC103843972, LOC103843974, LOC103843978, LOC103843986, LOC103843989, LOC103843991, LOC103844033, LOC103844090, LOC103844104, LOC103844109, LOC103844126, LOC103844129, LOC103844135, LOC103844158,
LOC103844160, LOC103844180, LOC103844193, LOC103844196, LOC103844203, LOC103844211, LOC103844225, LOC103844233, LOC103844234, LOC103844235, LOC103844240, LOC103844257, LOC103844275, LOC103844276, LOC103844282, LOC103844283, LOC103844290, LOC103844291, LOC103844309, LOC103844331, LOC103844356, LOC103844366, LOC103844367, LOC103844377, LOC103844432,
LOC103844435, LOC103844445, LOC103844449, LOC103844458, LOC103844502, LOC103844521, LOC103844531, LOC103844534, LOC103844535, LOC103844537, LOC103844548, LOC103844554, LOC103844573, LOC103844593, LOC103844603, LOC103844605, LOC103844620, LOC103844693, LOC103844694, LOC103844699, LOC103844705, LOC103844726, LOC103844769, LOC103844772, LOC103844782,
LOC103844795, LOC103844814, LOC103844823, LOC103844825, LOC103844863, LOC103844930, LOC103844940, LOC103844969, LOC103845010, LOC103845016, LOC103845047, LOC103845059, LOC103845068, LOC103845110, LOC103845130, LOC103845156, LOC103845166, LOC103845180, LOC103845225, LOC103845226, LOC103845240, LOC103845253, LOC103845260, LOC103845268, LOC103845296,
LOC103845298, LOC103845300, LOC103845302, LOC103845309, LOC103845322, LOC103845328, LOC103845349, LOC103845355, LOC103845373, LOC103845374, LOC103845398, LOC103845399, LOC103845410, LOC103845441, LOC103845464, LOC103845480, LOC103845503, LOC103845504, LOC103845505, LOC103845506, LOC103845507, LOC103845540, LOC103845555, LOC103845568, LOC103845573,
LOC103845581, LOC103845587, LOC103845589, LOC103845640, LOC103845646, LOC103845656, LOC103845683, LOC103845685, LOC103845699, LOC103845737, LOC103845749, LOC103845782, LOC103845799, LOC103845817, LOC103845820, LOC103845824, LOC103845855, LOC103845886, LOC103845892, LOC103845914, LOC103845941, LOC103845979, LOC103845983, LOC103846012, LOC103846018,
LOC103846030, LOC103846034, LOC103846056, LOC103846065, LOC103846076, LOC103846134, LOC103846137, LOC103846147, LOC103846168, LOC103846189, LOC103846221, LOC103846222, LOC103846258, LOC103846259, LOC103846280, LOC103846287, LOC103846293, LOC103846303, LOC103846304, LOC103846315, LOC103846340, LOC103846341, LOC103846342, LOC103846386, LOC103846390,
LOC103846397, LOC103846398, LOC103846399, LOC103846401, LOC103846402, LOC103846437, LOC103846476, LOC103846477, LOC103846483, LOC103846504, LOC103846511, LOC103846523, LOC103846556, LOC103846557, LOC103846558, LOC103846593, LOC103846606, LOC103846610, LOC103846612, LOC103846613, LOC103846620, LOC103846623, LOC103846624, LOC103846625, LOC103846635,
LOC103846639, LOC103846651, LOC103846659, LOC103846680, LOC103846685, LOC103846697, LOC103846724, LOC103846734, LOC103846737, LOC103846775, LOC103846781, LOC103846785, LOC103846791, LOC103846797, LOC103846807, LOC103846809, LOC103846816, LOC103846836, LOC103846882, LOC103846900, LOC103846902, LOC103846904, LOC103846908, LOC103846909, LOC103846912,
LOC103846938, LOC103846948, LOC103846956, LOC103846967, LOC103846976, LOC103847015, LOC103847040, LOC103847042, LOC103847062, LOC103847063, LOC103847081, LOC103847099, LOC103847139, LOC103847173, LOC103847181, LOC103847182, LOC103847183, LOC103847201, LOC103847218, LOC103847229, LOC103847230, LOC103847248, LOC103847253, LOC103847262, LOC103847269,
LOC103847272, LOC103847280, LOC103847290, LOC103847302, LOC103847317, LOC103847318, LOC103847325, LOC103847328, LOC103847331, LOC103847337, LOC103847346, LOC103847349, LOC103847359, LOC103847364, LOC103847366, LOC103847371, LOC103847377, LOC103847387, LOC103847389, LOC103847404, LOC103847409, LOC103847419, LOC103847423, LOC103847445, LOC103847452,
LOC103847453, LOC103847454, LOC103847456, LOC103847483, LOC103847502, LOC103847515, LOC103847528, LOC103847531, LOC103847540, LOC103847564, LOC103847578, LOC103847595, LOC103847627, LOC103847649, LOC103847665, LOC103847672, LOC103847699, LOC103847734, LOC103847737, LOC103847744, LOC103847746, LOC103847760, LOC103847778, LOC103847813, LOC103847816,
LOC103847862, LOC103847879, LOC103847886, LOC103847895, LOC103847906, LOC103847936, LOC103848014, LOC103848025, LOC103848043, LOC103848046, LOC103848055, LOC103848069, LOC103848072, LOC103848091, LOC103848116, LOC103848168, LOC103848174, LOC103848178, LOC103848179, LOC103848185, LOC103848204, LOC103848216, LOC103848240, LOC103848242, LOC103848245,
LOC103848265, LOC103848291, LOC103848325, LOC103848328, LOC103848341, LOC103848351, LOC103848370, LOC103848371, LOC103848376, LOC103848389, LOC103848391, LOC103848403, LOC103848423, LOC103848434, LOC103848447, LOC103848474, LOC103848475, LOC103848517, LOC103848519, LOC103848523, LOC103848559, LOC103848560, LOC103848566, LOC103848568, LOC103848580,
LOC103848598, LOC103848619, LOC103848659, LOC103848684, LOC103848687, LOC103848740, LOC103848765, LOC103848774, LOC103848830, LOC103848837, LOC103848838, LOC103848840, LOC103848873, LOC103848876, LOC103848879, LOC103848880, LOC103848891, LOC103848901, LOC103848917, LOC103848919, LOC103848953, LOC103848962, LOC103848984, LOC103848985, LOC103848998,
LOC103849046, LOC103849054, LOC103849081, LOC103849117, LOC103849131, LOC103849146, LOC103849148, LOC103849152, LOC103849153, LOC103849177, LOC103849178, LOC103849199, LOC103849200, LOC103849261, LOC103849271, LOC103849312, LOC103849333, LOC103849344, LOC103849348, LOC103849350, LOC103849416, LOC103849438, LOC103849460, LOC103849470, LOC103849536,
LOC103849546, LOC103849547, LOC103849557, LOC103849560, LOC103849567, LOC103849632, LOC103849633, LOC103849682, LOC103849696, LOC103849726, LOC103849736, LOC103849768, LOC103849769, LOC103849784, LOC103849786, LOC103849808, LOC103849811, LOC103849833, LOC103849841, LOC103849842, LOC103849849, LOC103849855, LOC103849864, LOC103849865, LOC103849927,
LOC103849979, LOC103849981, LOC103849986, LOC103849996, LOC103849997, LOC103849998, LOC103849999, LOC103850017, LOC103850027, LOC103850036, LOC103850038, LOC103850047, LOC103850091, LOC103850096, LOC103850143, LOC103850165, LOC103850194, LOC103850213, LOC103850221, LOC103850222, LOC103850245, LOC103850252, LOC103850275, LOC103850278, LOC103850301,
LOC103850305, LOC103850318, LOC103850329, LOC103850348, LOC103850374, LOC103850376, LOC103850377, LOC103850391, LOC103850394, LOC103850395, LOC103850409, LOC103850414, LOC103850419, LOC103850495, LOC103850498, LOC103850523, LOC103850535, LOC103850567, LOC103850572, LOC103850575, LOC103850594, LOC103850608, LOC103850609, LOC103850611, LOC103850634,
LOC103850642, LOC103850643, LOC103850677, LOC103850680, LOC103850695, LOC103850721, LOC103850729, LOC103850749, LOC103850792, LOC103850831, LOC103850833, LOC103850836, LOC103850852, LOC103850853, LOC103850884, LOC103850888, LOC103850929, LOC103850945, LOC103850983, LOC103850990, LOC103850993, LOC103851017, LOC103851021, LOC103851022, LOC103851028,
LOC103851047, LOC103851058, LOC103851064, LOC103851075, LOC103851082, LOC103851083, LOC103851096, LOC103851097, LOC103851133, LOC103851149, LOC103851174, LOC103851181, LOC103851189, LOC103851191, LOC103851192, LOC103851208, LOC103851210, LOC103851221, LOC103851236, LOC103851248, LOC103851259, LOC103851281, LOC103851291, LOC103851300, LOC103851318,
LOC103851329, LOC103851358, LOC103851362, LOC103851369, LOC103851385, LOC103851387, LOC103851393, LOC103851401, LOC103851402, LOC103851412, LOC103851414, LOC103851464, LOC103851477, LOC103851481, LOC103851493, LOC103851494, LOC103851502, LOC103851506, LOC103851522, LOC103851524, LOC103851526, LOC103851536, LOC103851550, LOC103851551, LOC103851563,
LOC103851568, LOC103851569, LOC103851578, LOC103851594, LOC103851611, LOC103851633, LOC103851643, LOC103851651, LOC103851656, LOC103851676, LOC103851710, LOC103851742, LOC103851764, LOC103851774, LOC103851786, LOC103851797, LOC103851803, LOC103851814, LOC103851836, LOC103851838, LOC103851840, LOC103851885, LOC103851894, LOC103851901, LOC103851917
